A KEGG organism pathway
Organism: Raineyella fluvialis (Prokaryotes > Bacteria > Actinomycetota > Raineyella)
Genes are placed on KEGG's reference pathway by orthology. The organism may not use every step.

Reactions:
- Propanoyl-CoA <=> Propenoyl-CoA. Propanoyl-CoA + Oxygen <=> Propenoyl-CoA + Hydrogen peroxide (R12356, EC 1.3.3.6). Catalysed by acyl-CoA oxidase: Rai3103_01380.
- Propenoyl-CoA <=> 3-Hydroxypropionyl-CoA. 3-Hydroxypropionyl-CoA <=> Propenoyl-CoA + H2O (R03045, EC 4.2.1.17). Catalysed by enoyl-CoA hydratase: Rai3103_03290.
- 3-Oxopropanoate => Acetyl-CoA. 3-Oxopropanoate + CoA + NAD+ <=> Acetyl-CoA + CO2 + NADH + H+ (R00705, EC 1.2.1.18, 1.2.1.27). Catalysed by malonate-semialdehyde dehydrogenase (acetylating) / methylmalonate-semialdehyde dehydrogenase: mmsA (Rai3103_04110).
- 3-Oxopropanoate => Acetyl-CoA. 3-Oxopropanoate + CoA + NADP+ <=> Acetyl-CoA + CO2 + NADPH + H+ (R00706, EC 1.2.1.18). Catalysed by malonate-semialdehyde dehydrogenase (acetylating) / methylmalonate-semialdehyde dehydrogenase: mmsA.
- beta-Alanine <=> 3-Oxopropanoate. beta-Alanine + 2-Oxoglutarate <=> 3-Oxopropanoate + L-Glutamate (R00908, EC 2.6.1.19). Catalysed by 4-aminobutyrate aminotransferase / (S)-3-amino-2-methylpropionate transaminase / 5-aminovalerate transaminase: gabT (Rai3103_12095).
- beta-Alanine => Pantothenate. ATP + (R)-Pantoate + beta-Alanine <=> AMP + Diphosphate + Pantothenate (R02473, EC 6.3.2.1). Catalysed by pantoate--beta-alanine ligase: Rai3103_11120.
- L-Aspartate => beta-Alanine. L-Aspartate <=> beta-Alanine + CO2 (R00489, EC 4.1.1.11). Catalysed by aspartate 1-decarboxylase: Rai3103_11130.
- 3-Ureidopropionate <=> beta-Alanine. 3-Ureidopropionate + H2O <=> beta-Alanine + CO2 + Ammonia (R00905, EC 3.5.1.6). Catalysed by beta-ureidopropionase / N-carbamoyl-L-amino-acid hydrolase: Rai3103_10615.

This pathway is beta-Alanine metabolism - Raineyella fluvialis.
KEGG pathway rain00410
Class: Metabolism > Metabolism of other amino acids
